Organism: Dicaeum eximium. Proteins placed by automatic annotation (unreviewed entries).

Sub-pathway: (S)-allantoin from urate
Step 1 of 3: factor independent urate hydroxylase (EC 1.7.3.3). Genes: Uox (DICEXI_R01863, A0A7K9JZ77)
  urate + O2 + H2O = 5-hydroxyisourate + H2O2 [RHEA:21368]

Pathway: urate degradation (purine metabolism) in Dicaeum eximium.
